Nitrate reduction (assimilation) in Arenibacter echinorum

Class: Nitrogen metabolism. Proteins placed by automatic annotation (unreviewed entries).

Other members. Genes: LV92_01739 (A0A327RA54)
